Prephenate biosynthesis in Duganella guangzhouensis

Class: Metabolic intermediate biosynthesis. Proteins placed by automatic annotation (unreviewed entries).

Sub-pathway: prephenate from chorismate
Step 1 of 1: chorismate mutase (EC 5.4.99.5); prephenate dehydratase (EC 4.2.1.51). Genes: pheA (GJ699_31130, A0A6I2L9D5)
  chorismate = prephenate [RHEA:13897]
  prephenate + H(+) = 3-phenylpyruvate + CO2 + H2O [RHEA:21648]

Not placed at a step:
Other members. Genes: aroQ (GJ699_31990, A0A6I2LEB4)
